# Motor proteins - Colletotrichum destructivum
KEGG pathway cdet04814
Organism: Colletotrichum destructivum (Eukaryotes > Fungi > Ascomycetes > Sordariomycetes)
Projected from a reference pathway through KEGG orthologs, so not all of it need apply to this organism.
Class: Cellular Processes > Cell motility

Genes:
* CDEST_06582 (87943085): dynactin 1 [K04648]
* CDEST_06550 (87943053): tubulin alpha [K07374]
* CDEST_09876 (87946378): tubulin alpha [K07374]
* CDEST_11198 (87947698): tubulin beta [K07375]
* CDEST_15017 (87951517): tubulin beta [K07375]
* CDEST_08128 (87944631): myosin heavy chain 9/10/11/14 [K10352]
* CDEST_04778 (87941281): actin, other eukaryote [K10355]
* CDEST_07506 (87944009): actin, other eukaryote [K10355]
* CDEST_12501 (87949001): myosin I [K10356]
* CDEST_05040 (87941543): myosin V [K10357]
* CDEST_08766 (87945269): F-actin-capping protein subunit alpha [K10364]
* CDEST_02678 (87939181): F-actin-capping protein subunit beta [K10365]
* CDEST_13833 (87950333): tubulin gamma [K10389]
* CDEST_13620 (87950120): kinesin family member 1 [K10392]
* CDEST_07520 (87944023): kinesin family member 2/24 [K10393]
* CDEST_05259 (87941762): kinesin family member 5 (plus-end-directed kinesin ATPase) [K10396; EC 5.6.1.3]
* CDEST_12117 (87948617): kinesin family member 11 [K10398]
* CDEST_09217 (87945720): kinesin family member 18A [K10401]
* CDEST_14835 (87951335): kinesin family member C1 (minus-end-directed kinesin ATPase) [K10405; EC 5.6.1.4]
* CDEST_05354 (87941857): dynein cytoplasmic 1 heavy chain [K10413]
* CDEST_09940 (87946442): dynein cytoplasmic 1 intermediate chain [K10415]
* CDEST_12210 (87948710): dynein light chain LC8-type [K10418]
* CDEST_08233 (87944736): dynein light chain roadblock-type [K10419]
* CDEST_01497 (87938000): dynactin 4 [K10426]
* CDEST_13257 (87949757): dynactin 5 [K10427]
* CDEST_08908 (87945411): dynactin 6 [K10428]
* CDEST_02757 (87939260): centromeric protein E [K11498]
* CDEST_06376 (87942879): protein HOOK3 [K16536]
* CDEST_13814 (87950314): centractin [K16575]
* CDEST_04937 (87941440): tropomyosin, fungi type [K17945]
